Organism: Caenorhabditis elegans

Inferred computationally, by protein orthology, from the curated human pathway; names of forms and residue numbers follow that pathway's proteins.

Steps in order:

(1) ALDOB tetramer cleaves Fru-1-P to GA and DHAP
Equation: beta-D-Fru 1-P -> GA + DHAP
Location: cytosol
Enzyme or catalyst: ALDOB tetramer, fructose-1-phosphate aldolase activity
Where:
  beta-D-Fru 1-P = beta-D-fructofuranose 1-phosphate(2-)
  GA = D-glyceraldehyde
  DHAP = glycerone phosphate(2-)
  ALDOB tetramer = complex of 4 ALDOB (aldo-1)
Evidence (PubMed): 805723, 5777313, 8535439, 9610797, 11679716, 13093749, 5353106
Leads to: step 2, step 4
Leads on, in another pathway, to: TPI1 dimer isomerizes DHAP to GA3P

(2) ALDH1A1 oxidises GA to DGA
Equation: NAD + GA + H2O -> NADH + 2 H+ + DGA
Location: cytosol
Enzyme or catalyst: ALDH1A1 tetramer, aldehyde dehydrogenase (NAD+) activity (EC 1.2.1.3)
Where:
  DGA = D-glycerate
  ALDH1A1 tetramer = complex of 4 Homologues of ALDH1A1
  Homologues of ALDH1A1 = any of alh-1, alh-2
Evidence (PubMed): 23444097
Leads to: step 3

(3) GLYCTK phosphorylates DGA to 3PDGA
Equation: ATP + DGA -> 3PDGA + H+ + ADP
Location: cytosol
Enzyme or catalyst: GLYCTK (C13B9.2), glycerate kinase activity (EC 2.7.1.31)
Where:
  3PDGA = 3-phosphonato-D-glycerate(3-)
Evidence (PubMed): 16753811, 2537226, 20949620

(4) ATP + D-glyceraldehyde => ADP + D-glyceraldehyde 3-phosphate
Equation: ATP + GA -> ADP + GA3P
Location: cytosol
Enzyme or catalyst: TKFC:2Mg2+ dimer, triokinase activity (EC 2.7.1.28)
Where:
  GA3P = D-glyceraldehyde 3-phosphate(2-)
  TKFC:2Mg2+ dimer = complex of 4 Mg2+, 2 TKFC (W02H5.8)
Evidence (PubMed): 24289155, 16289032, 4688871, 24569995, 13093749, 22098443
Leads on, in another pathway, to: GADPH tetramer dehydrogenates GA3P

Participating genes (5): C13B9.2, W02H5.8, aldo-1, alh-1, alh-2

Pathway: Fructose catabolism
Reactome R-CEL-70350; GO: obsolete fructose catabolic process to hydroxyacetone phosphate and glyceraldehyde-3-phosphate (GO:0061624)

Part of: Fructose metabolism

Evidence (PubMed): 5823111, 8213607